# Protein homeostasis > ubiquitin-proteasome system > 26S proteasome > 20S core particle > alpha-type components > component alpha type-5

Organism: Amborella trichopoda
Source: MapMan bin assignment (PLAZA 5.0)

Genes assigned to this bin (1):
- ATR0099G004

Identifier: 19.2.5.1.1.5
Parent bin: Protein homeostasis > ubiquitin-proteasome system > 26S proteasome > 20S core particle > alpha-type components
